Organism: Physcomitrella patens
Source: MossCyc enzyme list, placed on PMN pathways by enzyme name (computationally predicted pathway/genome database)

Steps:
1. ATP + acetyl-CoA + hydrogen carbonate => ADP + phosphate + malonyl-CoA + H+ (EC 6.4.1.2)
   enzyme: acetyl-CoA carboxylase, encoded by Pp3c13_14480, Pp3c6_15090, Pp3c21_4300, Pp3c11_9640, Pp3c27_4050, Pp3c8_7820, Pp3c8_7840, Pp3c22_4730, Pp3c16_12600, Pp3c4_17500, Pp3c19_7430, Pp3c1_4010, Pp3c24_4640, Pp3c24_4650, Pp3c3_15800
2. malonyl-CoA + a soluble [acyl-carrier protein] => coenzyme A + a malonyl-[acp] (EC 2.3.1.39)
   enzyme: [acyl-carrier-protein] S-malonyltransferase, encoded by Pp3c20_19160, Pp3c1_5539
   follows step 8, 7, 3
3. an acetyl-[acp] + a malonyl-[acp] + H+ => a soluble [acyl-carrier protein] + an acetoacetyl-[acp] + CO2 (EC 2.3.1.41, 2.3.1.179)
   no enzyme is linked to this step in the database
4. an acetoacetyl-[acp] + NADPH + H+ => a (3R)-3-hydroxybutanoyl-[acp] + NADP+ (EC 1.1.1.100)
   no enzyme is linked to this step in the database
5. a (3R)-3-hydroxybutanoyl-[acp] => H2O + a (2E)-but-2-enoyl-[acp] (EC 4.2.1.59)
   no enzyme is linked to this step in the database
6. a (2E)-but-2-enoyl-[acp] + NADPH + H+ => a butanoyl-[acp] + NADP+ (EC 1.3.1.39, 1.3.1.10)
   no enzyme is linked to this step in the database
7. a butanoyl-[acp] + a malonyl-[acp] + H+ => a 3-oxohexanoyl-[acp] + CO2 + a soluble [acyl-carrier protein] (EC 2.3.1.179, 2.3.1.41)
   no enzyme is linked to this step in the database
   follows step 2
8. a 3-oxohexanoyl-[acp] + 2 NADPH + 3 H+ + a malonyl-[acp] => a 3-oxooctanoyl-[acp] + 2 NADP+ + H2O + CO2 + a soluble [acyl-carrier protein]
   no enzyme is linked to this step in the database
   follows step 2
9. a 3-oxooctanoyl-[acp] + 2 NADPH + 2 H+ => an octanoyl-[acp] + 2 NADP+ + H2O
   no enzyme is linked to this step in the database

Genes (17): Pp3c13_14480, Pp3c6_15090, Pp3c21_4300, Pp3c11_9640, Pp3c27_4050, Pp3c8_7820, Pp3c8_7840, Pp3c22_4730, Pp3c16_12600, Pp3c4_17500, Pp3c19_7430, Pp3c1_4010, Pp3c24_4640, Pp3c24_4650, Pp3c3_15800, Pp3c20_19160, Pp3c1_5539

Pathway name: octanoyl-[acyl-carrier protein] biosynthesis (mitochondria, yeast)

Identifier: PWY-7388
Synonyms: octanoyl-ACP biosynthesis (mitochondria, yeast)
Pathway class: Fatty Acid Biosynthesis
Evidence in the reference record: computational
